Organism: Litoreibacter roseus. Proteins placed by automatic annotation (unreviewed entries).

Sub-pathway: D-alanine from L-alanine
Step 1 of 1: alanine racemase (EC 5.1.1.1). Genes: alr (KIN_10760, A0A6N6JFM4)
  L-alanine = D-alanine [RHEA:20249]

Pathway: D-alanine biosynthesis (amino-acid biosynthesis) in Litoreibacter roseus.
